Metabolic network rhea_CORGL of Corynebacterium glutamicum (strain ATCC 13032 / DSM 20300 / JCM 1318 / BCRC 11384 / CCUG 27702 / LMG 3730 / NBRC 12168 / NCIMB 10025 / NRRL B-2784 / 534): one group of reactions.

- hydroxymethylbilane synthase: hydroxymethylbilane + 4 NH4(+) <=> 4 porphobilinogen + H2O [generic compartment 1]. Genes: hemC
- 3-phosphoshikimate 1-carboxyvinyltransferase: 3-phosphoshikimate + phosphoenolpyruvate <=> 5-O-(1-carboxyvinyl)-3-phosphoshikimate + phosphate [generic compartment 1]. Genes: aroA
- thiamine phosphate synthase: 4-amino-2-methyl-5-(diphosphooxymethyl)pyrimidine + 2 H(+) + 2-(2-carboxy-4-methylthiazol-5-yl)ethyl phosphate <=> diphosphate + CO2 + thiamine phosphate [generic compartment 1]. Genes: CGL_RS07320
- O-acetylhomoserine aminocarboxypropyltransferase: L-homocysteine + acetate <=> hydrogen sulfide + O-acetyl-L-homoserine [generic compartment 1]. Genes: CGL_RS03265
- O-acetylhomoserine aminocarboxypropyltransferase: O-acetyl-L-homoserine + methanethiol <=> H(+) + acetate + L-methionine [generic compartment 1]. Genes: CGL_RS03265
- 6,7-dimethyl-8-ribityllumazine synthase: 6,7-dimethyl-8-(1-D-ribityl)lumazine + H(+) + phosphate + 2 H2O <=> 5-amino-6-(D-ribitylamino)uracil + (2S)-2-hydroxy-3-oxobutyl phosphate [generic compartment 1]. Genes: ribH
- tRNA dimethylallyltransferase: adenosine(37) in tRNA + dimethylallyl diphosphate <=> N(6)-dimethylallyladenosine(37) in tRNA + diphosphate [generic compartment 1]. Genes: miaA
- lycopene elongase/hydratase (flavuxanthin-forming): AH2 + diphosphate + nonaflavuxanthin <=> dimethylallyl diphosphate + all-trans-lycopene + A + H2O [generic compartment 1]. Genes: CGL_RS03110
- lycopene elongase/hydratase (flavuxanthin-forming): AH2 + diphosphate + flavuxanthin <=> dimethylallyl diphosphate + nonaflavuxanthin + A + H2O [generic compartment 1]. Genes: CGL_RS03110
- phosphatidylglycerol--prolipoprotein diacylglyceryl transferase: L-cysteinyl-[prolipoprotein] + a 1,2-diacyl-sn-glycero-3-phospho-(1'-sn-glycerol) <=> an S-1,2-diacyl-sn-glyceryl-L-cysteinyl-[prolipoprotein] + sn-glycerol 1-phosphate [generic compartment 1]. Genes: lgt
- thiamine phosphate synthase: 4-amino-2-methyl-5-(diphosphooxymethyl)pyrimidine + H(+) + 4-methyl-5-(2-phosphooxyethyl)-thiazole <=> diphosphate + thiamine phosphate [generic compartment 1]. Genes: CGL_RS07320
- quinolinate synthase: iminosuccinate + dihydroxyacetone phosphate <=> H(+) + quinolinate + phosphate + 2 H2O [generic compartment 1]. Genes: Cgl1069
- thiamine phosphate synthase: 4-amino-2-methyl-5-(diphosphooxymethyl)pyrimidine + 2-[(2R,5Z)-2-carboxy-4-methylthiazol-5(2H)-ylidene]ethyl phosphate + 2 H(+) <=> diphosphate + CO2 + thiamine phosphate [generic compartment 1]. Genes: CGL_RS07320
- heme o synthase: diphosphate + Fe(II)-heme o <=> (2E,6E)-farnesyl diphosphate + heme b + H2O [generic compartment 1]. Genes: Cgl1573
- UDP-N-acetylglucosamine 1-carboxyvinyltransferase: UDP-N-acetyl-alpha-D-glucosamine + phosphoenolpyruvate <=> UDP-N-acetyl-3-O-(1-carboxyvinyl)-alpha-D-glucosamine + phosphate [generic compartment 1]. Genes: murA
- methionine adenosyltransferase: diphosphate + S-adenosyl-L-methionine + phosphate <=> ATP + L-methionine + H2O [generic compartment 1]. Genes: metK
- 3-deoxy-7-phosphoheptulonate synthase: 7-phospho-2-dehydro-3-deoxy-D-arabino-heptonate + phosphate <=> D-erythrose 4-phosphate + phosphoenolpyruvate + H2O [generic compartment 1]. Genes: CGL_RS04960

Group: Transferases: transferring alkyl or aryl groups, other than methyl groups (EC 2.5)
